One subsystem of 16bestgem Ectocarpus crouaniorum 2c MALE, a genome-scale metabolic model of Ectocarpus crouaniorum: 7 reactions and 19 genes.

1. (5Z)-(15S)-11alpha-hydroxy-9,15-dioxoprostanoate:NAD+
   15-dehydro-prostaglandin E2 + NAD(P)H + H+ => 13,14-dihydro-15-dehydro-prostaglandin E2 + NAD(P)+  (cytosol)
   Genes: E_crouaniorum_2c_M_contig30_9476_1

2. prostaglandin-endoperoxide synthase
   a reduced two electron carrier + arachidonate + 2 dioxygen => prostaglandin H2 + H2O + an oxidized electron carrier  (cytosol)
   Genes: E_crouaniorum_2c_M_contig7_16358_1

3. (5Z,13E)-(15S)-9alpha,11alpha-Epidioxy-15-hydroxyprosta-5,13-
   prostaglandin H2 => prostaglandin D2  (cytosol)
   Genes: (E_crouaniorum_2c_M_contig8_16889_1 and E_crouaniorum_2c_M_contig34_10312_1 and E_crouaniorum_2c_M_contig47_13314_1 and E_crouaniorum_2c_M_contig8_16885_1 and E_crouaniorum_2c_M_contig40_12253_1 and E_crouaniorum_2c_M_contig21_6340_1) or (E_crouaniorum_2c_M_contig40_12253_1 and E_crouaniorum_2c_M_contig21_6340_1) or (E_crouaniorum_2c_M_contig8_16885_1 and E_crouaniorum_2c_M_contig8_16889_1) or (E_crouaniorum_2c_M_contig34_10312_1) or (E_crouaniorum_2c_M_contig47_13314_1) or (E_crouaniorum_2c_M_contig40_12253_1) or (E_crouaniorum_2c_M_contig8_16889_1) or (E_crouaniorum_2c_M_contig21_6340_1) or (E_crouaniorum_2c_M_contig8_16885_1) or (E_crouaniorum_2c_M_contig15_3180_1)

4. (5Z,13E)-(15S)-9alpha,11alpha-Epidioxy-15-hydroxyprosta-5,13-
   prostaglandin H2 => prostaglandin E2  (cytosol)
   Genes: (E_crouaniorum_2c_M_contig17_3944_1 and E_crouaniorum_2c_M_contig17_3943_1) or (E_crouaniorum_2c_M_contig24_7276_1) or (E_crouaniorum_2c_M_contig4_11886_1) or (E_crouaniorum_2c_M_contig17_3943_1) or (E_crouaniorum_2c_M_contig17_3944_1)

5. (5Z,13E)-(15S)-9alpha,11alpha,15-trihydroxyprosta-5,13-
   NADPH + prostaglandin E2 + H+ => prostaglandin F2α + NADP+  (cytosol)
   Genes: (E_crouaniorum_2c_M_contig16_3522_1) or (E_crouaniorum_2c_M_contig24_7202_1 and E_crouaniorum_2c_M_contig24_7200_1) or (E_crouaniorum_2c_M_contig24_7200_1) or (E_crouaniorum_2c_M_contig24_7202_1)

6. (5Z,13E)-(15S)-9alpha,11alpha-Epidioxy-15-hydroxyprosta-5,13-
   prostaglandin H2 => prostaglandin I2  (cytosol)
   Genes: E_crouaniorum_2c_M_contig25_7648_1 and E_crouaniorum_2c_M_contig25_7647_1

7. prostamide F synthase
   a reduced thioredoxin + prostaglandin H2 => an oxidized thioredoxin + prostaglandin F2α  (cytosol)
   Genes: E_crouaniorum_2c_M_contig18_3996_1

Genes: E_crouaniorum_2c_M_contig30_9476_1, E_crouaniorum_2c_M_contig8_16889_1, E_crouaniorum_2c_M_contig34_10312_1, E_crouaniorum_2c_M_contig47_13314_1, E_crouaniorum_2c_M_contig8_16885_1, E_crouaniorum_2c_M_contig40_12253_1, E_crouaniorum_2c_M_contig21_6340_1, E_crouaniorum_2c_M_contig15_3180_1, E_crouaniorum_2c_M_contig17_3944_1, E_crouaniorum_2c_M_contig17_3943_1, E_crouaniorum_2c_M_contig24_7276_1, E_crouaniorum_2c_M_contig4_11886_1, E_crouaniorum_2c_M_contig16_3522_1, E_crouaniorum_2c_M_contig24_7202_1, E_crouaniorum_2c_M_contig24_7200_1, E_crouaniorum_2c_M_contig7_16358_1, E_crouaniorum_2c_M_contig25_7648_1, E_crouaniorum_2c_M_contig25_7647_1, E_crouaniorum_2c_M_contig18_3996_1

Subsystem: C20 prostanoid biosynthesis